A KEGG organism pathway
Organism: Pogona vitticeps (central bearded dragon) (Eukaryotes > Animals > Reptiles > Squamata)
Derived from the reference map by orthology, which does not show that the pathway is active here.

Reactions:
- OPC8-CoA => trans-2-Enoyl-OPC8-CoA. OPC8-CoA + FAD <=> trans-2-Enoyl-OPC8-CoA + FADH2 (R07888, EC 1.3.3.6). Catalysed by acyl-CoA oxidase: ACOX1 (110085171), ACOX3 (110085518).
- 3-Oxo-OPC8-CoA => OPC6-CoA. OPC6-CoA + Acetyl-CoA <=> CoA + 3-Oxo-OPC8-CoA (R07891, EC 2.3.1.16). Catalysed by acetyl-CoA acyltransferase 1: ACAA1 (110085831).
- OPC6-CoA => trans-2-Enoyl-OPC6-CoA. OPC6-CoA + FAD <=> trans-2-Enoyl-OPC6-CoA + FADH2 (R07892, EC 1.3.3.6). Catalysed by acyl-CoA oxidase: ACOX1, ACOX3.
- 3-Oxo-OPC6-CoA => OPC4-CoA. OPC4-CoA + Acetyl-CoA <=> CoA + 3-Oxo-OPC6-CoA (R07895, EC 2.3.1.16). Catalysed by acetyl-CoA acyltransferase 1: ACAA1.
- OPC4-CoA => trans-2-Enoyl-OPC4-CoA. OPC4-CoA + FAD <=> trans-2-Enoyl-OPC4-CoA + FADH2 (R07896, EC 1.3.3.6). Catalysed by acyl-CoA oxidase: ACOX1, ACOX3.
- 3-Oxo-OPC4-CoA => (+)-7-Isojasmonic acid CoA. (+)-7-Isojasmonic acid CoA + Acetyl-CoA <=> CoA + 3-Oxo-OPC4-CoA (R07899, EC 2.3.1.16). Catalysed by acetyl-CoA acyltransferase 1: ACAA1.
- (9Z,12Z,15Z)-Octadecatrienoic acid => Stearidonic acid. (9Z,12Z,15Z)-Octadecatrienoic acid + Reduced acceptor + Oxygen <=> Stearidonic acid + Acceptor + 2 H2O (R07861, EC 1.14.19.-). Catalysed by acyl-CoA 6-desaturase (Delta-6 desaturase): FADS2 (110086191).
- Phosphatidylcholine => (9Z,12Z,15Z)-Octadecatrienoic acid. Phosphatidylcholine + H2O <=> 1-Acyl-sn-glycero-3-phosphocholine + (9Z,12Z,15Z)-Octadecatrienoic acid (R07859, EC 3.1.1.4). Catalysed by secretory phospholipase A2: 110072627, 110072678, 110072694, PLA2G12B (110073698), 110074603, PLA2G1B (110081973), PLA2G3 (110082884), PLA2G10 (110087046), 110087112, PLA2G12A (110087289); phospholipase B1, membrane-associated: PLB1 (110078685); cytosolic phospholipase A2: 110070260, 110078989, 110078990, PLA2G4F (110078992), 110079006, 110079007, 110079008, 110079010, 110079011, 110079013, PLA2G4A (110079782), 110089916, 110089922; HRAS-like suppressor 3: 110070694, 110070695, 110086096.
- Phosphatidylcholine => (9Z,12Z,15Z)-Octadecatrienoic acid. Phosphatidylcholine + H2O <=> 2-Acyl-sn-glycero-3-phosphocholine + (9Z,12Z,15Z)-Octadecatrienoic acid (R07860, EC 3.1.1.32). Catalysed by HRAS-like suppressor 3: 110070694, 110070695, 110086096.

The pathway described above: alpha-Linolenic acid metabolism - Pogona vitticeps (central bearded dragon)
KEGG pathway pvt00592
Class: Metabolism > Lipid metabolism
